Pathway: Riboflavin metabolism - Choristoneura fumiferana (eastern spruce budworm)
KEGG pathway cfum00740
Organism: Choristoneura fumiferana (eastern spruce budworm) (Eukaryotes > Animals > Insects > Lepidoptera)
Derived from the reference map by orthology, which does not show that the pathway is active here.
Only part of this genome's gene assignments is listed here.
Class: Metabolism > Metabolism of cofactors and vitamins

## Reactions
- Riboflavin => FMN. ATP + Riboflavin <=> ADP + FMN (R00549, EC 2.7.1.26). Catalysed by riboflavin kinase: Rfk (141438961).
- FMN => FAD. ATP + FMN <=> Diphosphate + FAD (R00161, EC 2.7.7.2). Catalysed by FAD synthetase: Flad2 (141432453).
- FMN => Riboflavin. FMN + H2O <=> Riboflavin + Orthophosphate (R00548, EC 3.1.3.2). Catalysed by lysosomal acid phosphatase: 141440968.
- Riboflavin => Reduced riboflavin. Reduced riboflavin + NADP+ <=> Riboflavin + NADPH + H+ (R05707, EC 1.5.1.30). Catalysed by biliverdin reductase / flavin reductase: 141432464.
- FAD => FADH2. FAD + NADPH + H+ <=> FADH2 + NADP+ (R09520, EC 1.5.1.30). Catalysed by biliverdin reductase / flavin reductase: 141432464.
